Organism: Oryza sativa Japonica Group

Ligands in cell-cell communication lists:
Os03g0151800: listed by PlantPhoneDB; from orthologs

Receptor: GF14E
Protein name: 14-3-3-like protein GF14-E